MapMan bin: Vesicle trafficking > ER export trafficking > protein cargo receptor activities > P24 GPI-anchor protein cargo receptor complex > component p24-delta
Species: Chlamydomonas reinhardtii
Database: MapMan bin assignment (PLAZA 5.0)
Identifier: 22.1.2.1.2
Parent bin: Vesicle trafficking > ER export trafficking > protein cargo receptor activities > P24 GPI-anchor protein cargo receptor complex

Genes assigned to this bin (1):
- CHLRE_07g315900v5 (uncharacterized protein)
